Detoxification

Organism: Chondrus crispus
Source: Plant Reactome R-CCR-9613003

Inferred computationally, by protein orthology, from the curated rice pathway; names of forms and residue numbers follow that pathway's proteins.

Part of: Metabolism and regulation
Sub-pathways:
- Reactive oxygen species (ROS) homeostasis

Genes (sub-pathways included) (2): CHC_T00008473001, CHC_T00010024001
Oryza sativa Japonica Group genes: RBOHE, RBOHF